One subsystem of EMBL GEMs Streptomyces bingchenggensis BCW 1, a genome-scale metabolic model of Streptomyces bingchenggensis BCW 1: 6 reactions and 6 genes.
The model file names no subsystems; reactions are grouped by the subsystem or pathway that their identifiers have in BiGG, VMH, KEGG or MetaCyc, so a group may be only a fragment of its pathway.

1. Acetyl CoA C acyltransferase  decanoyl CoA, EC 2.3.1.16
   Acetyl-CoA + Decanoyl CoA <=> 3-Oxododecanoyl-CoA + CoA  (cytosol)
   Genes: WP_014177140.1

2. Acetyl CoA C acyltransferase  dodecanoyl CoA
   Acetyl-CoA + Dodecanoyl CoA n C120CoA <=> 3-Oxotetradecanoyl-CoA + CoA  (cytosol)
   Genes: WP_014177140.1

3. Acyl CoA dehydrogenase  2 methylbutnoyl CoA, EC 1.3.99.2
   O2 + 2 2-Methylbutanoyl-CoA => 2 H2O + 2 Trans-2-Methylbut-2-enoyl-CoA  (cytosol)
   Genes: WP_014174810.1 or WP_014179489.1

4. Acyl CoA dehydrogenase  decanoyl CoA, EC 1.1.1, 1.3.99.3
   NAD+ + Decanoyl CoA <=> Trans-Dec-2-enoyl-CoA + H+ + NADH  (cytosol)
   Genes: WP_043487015.1

5. Acyl CoA dehydrogenase  dodecanoyl CoA
   NAD+ + Dodecanoyl CoA n C120CoA <=> H+ + NADH + Trans Dodec 2 enoyl CoA  (cytosol)
   Genes: WP_043487015.1

6. B-ketoacyl synthetase (n-C14:0), EC 2.3.1.41
   Acetyl-CoA + 17 H+ + 6 Malonyl-CoA + 12 NADPH => 6 CO2 + 7 CoA + 5 H2O + 12 NADP+ + Tetradecanoate (n-C14:0)  (cytosol)
   Genes: WP_014175194.1 and WP_014180021.1

Subsystem: Lipids